Glycerol degradation via glycerol kinase pathway in Vescimonas coprocola

Class: Polyol metabolism. Proteins placed by automatic annotation (unreviewed entries).

Sub-pathway: sn-glycerol 3-phosphate from glycerol
Step 1 of 1: glycerol kinase (EC 2.7.1.30). Genes: glpK2 (MM50RIKEN_18120, A0A810Q134)
  glycerol + ATP = sn-glycerol 3-phosphate + ADP + H(+) [RHEA:21644]
